Purine nucleoside salvage in Thermosediminibacter litoriperuensis

Class: Purine metabolism. Proteins placed by automatic annotation (unreviewed entries).

Member: purine-nucleoside phosphorylase (EC 2.4.2.1). Genes: LZ11_02159 (A0A5S5AG85)
  a purine D-ribonucleoside + phosphate = a purine nucleobase + alpha-D-ribose 1-phosphate [RHEA:19805]
Member: purine-nucleoside phosphorylase (EC 2.4.2.1). Genes: LZ11_01031 (A0A5S5AXC4)
  a purine 2'-deoxy-D-ribonucleoside + phosphate = a purine nucleobase + 2-deoxy-alpha-D-ribose 1-phosphate [RHEA:36431]
